Phytoene biosynthesis in Prauserella sediminis

Class: Carotenoid biosynthesis. Proteins placed by automatic annotation (unreviewed entries).

Other members. Genes: FB384_000062 (A0A839XKD6)
